Organism: Sisymbrium irio
Source: PlantRegMap
Method: promoter motif matches that lie in conserved elements or pass the FunTFBS conservation filter

Targets with a functional binding site (FunTFBS) (85):
676709718 676709846 676710978 676711414 676712588 676714884 676715906 676716930 676717420 676717892 676720536 676721344 676721690 676724136 676724200 676726508 676727514 676728226 676729180 676729846 676730132 676733098 676733342 676734380 676735446
676735900 676736600 676737376 676739274 676739314 676740136 676741610 676746838 676746866 676747044 676747472 676747876 676748198 676749566 676749740 676750662 676750664 676752222 676752766 676752948 676753854 676753878 676754832 676754870 676755678
676757974 676758252 676759166 676759184 676760268 676760680 676760834 676761136 676761528 676762402 676763746 676764454 676765352 676765454 676765744 676767924 676768082 676771478 676772342 676773148 676773150 676774636 676774726 676778936 676779346
676779832 676781906 676782578 676782600 676783682 676785252 676788054 676788532 676790142 676794332

Targets with a motif in a conserved element (298):
676790132, 676714646, 676787612, 676751094, 676782712, 676733162, 676787406, 676762356, 676710438, 676746984, 676749180, 676785690, 676757058, 676721038, 676762202, 676754804, 676755038, 676759218, 676762652, 676766488, 676756684, 676736132, 676737874, 676790226, 676746156,
676785948, 676720358, 676729154, 676781610, 676788556, 676736130, 676786684, 676779360, 676734768, 676747164, 676757378, 676721780, 676785914, 676753322, 676772180, 676782134, 676742282, 676791942, 676727182, 676762750, 676723556, 676734604, 676742202, 676747062, 676784576,
676710776, 676762440, 676740478, 676753876, 676786124, 676775036, 676783466, 676718198, 676783938, 676727022, 676743938, 676785254, 676764394, 676772178, 676747324, 676755540, 676753760, 676740642, 676762082, 676761226, 676794228, 676729478, 676742354, 676727656, 676781390,
676734356, 676748808, 676732476, 676735688, 676717786, 676789518, 676753226, 676751806, 676785710, 676788180, 676773192, 676783728, 676736888, 676781100, 676749662, 676714300, 676751834, 676755812, 676745666, 676713190, 676789438, 676719324, 676751324, 676733662, 676784164,
676787870, 676751566, 676757636, 676734886, 676718904, 676720850, 676746002, 676789430, 676732108, 676786632, 676780938, 676738814, 676751756, 676743812, 676759808, 676737502, 676708940, 676757322, 676723108, 676745444, 676709598, 676709876, 676763480, 676749944, 676757728,
676719358, 676789606, 676792896, 676767238, 676791668, 676733542, 676732964, 676755902, 676713828, 676773412, 676786834, 676753430, 676730046, 676756738, 676764910, 676786130, 676786376, 676773756, 676726952, 676749702, 676755126, 676742302, 676730268, 676758208, 676766266,
676732482, 676727028, 676777662, 676717998, 676733642, 676732966, 676721294, 676752068, 676779120, 676758220, 676727580, 676733176, 676737724, 676727180, 676711528, 676744250, 676750598, 676776918, 676740744, 676720644, 676784578, 676729268, 676752444, 676720212, 676721090,
676782434, 676723412, 676776344, 676713138, 676755668, 676762654, 676752378, 676770180, 676732782, 676743548, 676744644, 676761212, 676757326, 676789406, 676789242, 676749650, 676720580, 676776920, 676790036, 676790248, 676777016, 676763212, 676751330, 676789372, 676732110,
676777534, 676774298, 676728432, 676730632, 676714584, 676776970, 676740814, 676716364, 676747060, 676732784, 676752490, 676751268, 676728528, 676758164, 676727500, 676728542, 676745756, 676773242, 676736370, 676723324, 676719472, 676754314, 676717784, 676773536, 676716290,
676715292, 676775708, 676765734, 676779748, 676742542, 676711032, 676767472, 676716258, 676759754, 676745420, 676723554, 676758648, 676782492, 676723032, 676788688, 676753762, 676737734, 676714772, 676774878, 676753516, 676774524, 676737774, 676715238, 676736046, 676770600,
676755354, 676792690, 676757256, 676718034, 676715070, 676771390, 676769310, 676789288, 676737922, 676754514, 676727576, 676712712, 676758526, 676714226, 676724324, 676732598, 676772206, 676746560, 676735004, 676789998, 676747960, 676742442, 676741144, 676723342, 676721194,
676740586, 676778742, 676766018, 676717442, 676789582, 676732330, 676794212, 676781616, 676727104, 676728752, 676761034, 676730630, 676740584, 676778584, 676732310, 676739618, 676715468, 676739250, 676755198, 676774390, 676792538, 676715086, 676754896

Regulon: 676758230 targets
